Selenocompound metabolism - Penicillium digitatum
KEGG pathway pdp00450
Organism: Penicillium digitatum (Eukaryotes > Fungi > Ascomycetes > Eurotiomycetes)
Projected from a reference pathway through KEGG orthologs, so not all of it need apply to this organism.
Class: Metabolism > Metabolism of other amino acids

Reactions
* Selenate => Adenylyl selenate. ATP + Selenate <=> Diphosphate + Adenylyl selenate (R04929, EC 2.7.7.4). Catalysed by sulfate adenylyltransferase: PDIP_00760.
* Se-Methyl-L-selenocysteine => Methaneselenol. Se-Methyl-L-selenocysteine + H2O <=> Pyruvate + Ammonia + Methaneselenol (R09366, EC 4.4.1.1). Catalysed by cystathionine gamma-lyase: PDIP_61080.
* L-Selenocysteine => L-Selenocystathionine. O-Phosphorylhomoserine + L-Selenocysteine <=> L-Selenocystathionine + Orthophosphate (R04944, EC 2.5.1.48). Catalysed by cystathionine gamma-synthase: PDIP_01350, PDIP_07840.
* L-Selenocystathionine => Selenohomocysteine. L-Selenocystathionine + H2O <=> Selenohomocysteine + Ammonia + Pyruvate (R04941, EC 4.4.1.13). Catalysed by cysteine-S-conjugate beta-lyase: PDIP_15280.
* Selenohomocysteine => L-Selenomethionine. Selenohomocysteine + 5-Methyltetrahydropteroyltri-L-glutamate <=> L-Selenomethionine + Tetrahydropteroyltri-L-glutamate (R09365, EC 2.1.1.14). Catalysed by 5-methyltetrahydropteroyltriglutamate--homocysteine methyltransferase: PDIP_12620.
* L-Selenomethionine => Methaneselenol. L-Selenomethionine + H2O <=> Methaneselenol + Ammonia + 2-Oxobutanoate (R04770, EC 4.4.1.1). Catalysed by cystathionine gamma-lyase: PDIP_61080.
* L-Selenomethionine => Selenomethionyl-tRNA(Met). ATP + L-Selenomethionine + tRNA(Met) <=> AMP + Diphosphate + Selenomethionyl-tRNA(Met) (R04773, EC 6.1.1.10). Catalysed by methionyl-tRNA synthetase: PDIP_16270, PDIP_41610.
* L-Selenocysteine => L-Selenocystathionine. O-Succinyl-L-homoserine + L-Selenocysteine <=> L-Selenocystathionine + Succinate (R04946, EC 2.5.1.48). Catalysed by cystathionine gamma-synthase: PDIP_01350, PDIP_07840.
* Selenite => Hydrogen selenide. Hydrogen selenide + 3 NADP+ + 3 H2O <=> Selenite + 3 NADPH + 5 H+ (R03596, EC 1.8.1.9). Catalysed by thioredoxin reductase (NADPH): PDIP_44550.
* Methylselenic acid => Methaneselenol. 2 NADPH + 2 H+ + Methylselenic acid <=> 2 NADP+ + 2 H2O + Methaneselenol (R09372, EC 1.8.1.9). Catalysed by thioredoxin reductase (NADPH): PDIP_44550.

Compounds on the reference map, across all species
Protein; L-Alanine; Hydrogen selenide; Dimethyl selenide; Selenophosphoric acid; L-Selenomethionine; Selenomethionyl-tRNA(Met); Selenite; Adenylyl selenate; L-Selenocysteine; Se-Methyl-L-selenocysteine; Se-Methylselenomethionine; gamma-Glutamyl-Se-methylselenocysteine; Selenate; Selenohomocysteine; L-Selenocystathionine; Methaneselenol; L-Seryl-tRNA(Sec); L-Selenocysteinyl-tRNA(Sec); O-Phosphoseryl-tRNA(Sec); Selenodiglutathione; Glutathioselenol; Trimethylselenonium; 1-Methylseleno-N-acetyl-D-galactosamine; Methylselenic acid; Methylselenopyruvate; Methylselenocysteine Se-oxide
